Organism: Acer truncatum
Source: MapMan bin assignment (PLAZA 5.0)

Genes assigned to this bin (3):
- Atru.chr11.598
- Atru.chr13.2532
- Atru.chr5.1105

MapMan bin: Cell wall organisation > cellulose > cellulose modification > class-B endo-1,4-beta-glucanase
Identifier: 21.1.3.1
Parent bin: Cell wall organisation > cellulose > cellulose modification
